Glycine, serine and threonine metabolism - Peptoniphilus equinus
KEGG pathway pequ00260
Organism: Peptoniphilus equinus (Prokaryotes > Bacteria > other Bacillota > Peptoniphilus)
Genes are placed on KEGG's reference pathway by orthology. The organism may not use every step.
Class: Metabolism > Amino acid metabolism

Serine is derived from 3-phospho-D-glycerate, an intermediate of glycolysis, and glycine is derived from serine. Threonine is an essential amino acid, which animals cannot synthesize. In bacteria and plants, threonine is derived from aspartate.

Threonine biosynthesis, aspartate => homoserine => threonine (module M00018, complete in this genome):
Step 1: L-Aspartate => 4-Phospho-L-aspartate. ATP + L-Aspartate <=> ADP + 4-Phospho-L-aspartate (R00480, EC 2.7.2.4). Catalysed by aspartate kinase: O6R05_00820.
Step 2: 4-Phospho-L-aspartate => L-Aspartate 4-semialdehyde. L-Aspartate 4-semialdehyde + Orthophosphate + NADP+ <=> 4-Phospho-L-aspartate + NADPH + H+ (R02291, EC 1.2.1.11). Catalysed by aspartate-semialdehyde dehydrogenase: O6R05_02385.
Step 3: L-Aspartate 4-semialdehyde <=> L-Homoserine. L-Homoserine + NAD+ <=> L-Aspartate 4-semialdehyde + NADH + H+ (R01773, EC 1.1.1.3). Catalysed by homoserine dehydrogenase: O6R05_02390. Alternatively: L-Homoserine + NADP+ <=> L-Aspartate 4-semialdehyde + NADPH + H+ (R01775, EC 1.1.1.3). Catalysed by homoserine dehydrogenase: O6R05_02390.
Step 4: L-Homoserine => O-Phospho-L-homoserine. ATP + L-Homoserine <=> ADP + O-Phospho-L-homoserine (R01771, EC 2.7.1.39). Catalysed by homoserine kinase: thrB (O6R05_04110).
Step 5: O-Phospho-L-homoserine => L-Threonine. O-Phospho-L-homoserine + H2O <=> L-Threonine + Orthophosphate (R01466, EC 4.2.3.1). Catalysed by threonine synthase: thrC (O6R05_04115).

Further reactions:
* L-Serine => Pyruvate. L-Serine <=> Pyruvate + Ammonia (R00220, EC 4.3.1.17, 4.3.1.19). Catalysed by L-serine dehydratase: sdaAB (O6R05_07735), sdaAA (O6R05_07740); threonine dehydratase: ilvA (O6R05_01535), O6R05_01785.
* 3-Phospho-D-glycerate <=> 3-Phosphonooxypyruvate. 3-Phospho-D-glycerate + NAD+ <=> 3-Phosphonooxypyruvate + NADH + H+ (R01513, EC 1.1.1.95). Catalysed by D-3-phosphoglycerate dehydrogenase / 2-oxoglutarate reductase: O6R05_01025, O6R05_03050.
* L-Threonine <=> Glycine. L-Threonine <=> Glycine + Acetaldehyde (R00751, EC 4.1.2.48). Catalysed by threonine aldolase: O6R05_08145.
* Glycine <=> L-Allothreonine. L-Allothreonine <=> Glycine + Acetaldehyde (R06171, EC 4.1.2.48). Catalysed by threonine aldolase: O6R05_08145.
* L-Threonine => 2-Oxobutanoate. L-Threonine <=> 2-Oxobutanoate + Ammonia (R00996, EC 4.3.1.19). Catalysed by threonine dehydratase: ilvA, O6R05_01785.
* L-Serine => L-Tryptophan. L-Serine + Indoleglycerol phosphate <=> L-Tryptophan + D-Glyceraldehyde 3-phosphate + H2O (R02722, EC 4.2.1.20). Catalysed by tryptophan synthase alpha chain: trpA (O6R05_00165); tryptophan synthase beta chain: trpB (O6R05_00170).
* 2-Phospho-D-glycerate <=> 3-Phospho-D-glycerate (R01518, EC 5.4.2.12). Catalysed by 2,3-bisphosphoglycerate-independent phosphoglycerate mutase: gpmI (O6R05_07385).

Modules complete in this genome:
* Threonine biosynthesis, aspartate => homoserine => threonine (M00018)
